A KEGG organism pathway
Organism: Saccharolobus solfataricus P2 (Prokaryotes > Archaea > Thermoproteota > Saccharolobus)
Derived from the reference map by orthology, which does not show that the pathway is active here.

[Reaction sequence 1 (genes listed for only part of it)]
Step 1: L-Arginine => Agmatine. Reaction R00566. No gene is listed for this step.
Step 2: Agmatine => Putrescine. Agmatine + H2O <=> Putrescine + Urea (R01157, EC 3.5.3.11). Catalysed by agmatinase: speB-1 (SSO0445), speB-2 (SSO2732).
Step 3: New starting compound: S-Adenosyl-L-methionine => S-Adenosylmethioninamine. S-Adenosyl-L-methionine + H+ <=> S-Adenosylmethioninamine + CO2 (R00178, EC 4.1.1.50). Catalysed by S-adenosylmethionine decarboxylase: SSO0536, SSO0585.
Step 4: S-Adenosylmethioninamine + Putrescine => Spermidine. S-Adenosylmethioninamine + Putrescine <=> 5'-Methylthioadenosine + Spermidine (R01920, EC 2.5.1.16). Catalysed by spermidine synthase: SSO0757.

[Further reactions]
- (S)-1-Pyrroline-5-carboxylate <=> L-Proline. L-Proline + NADP+ <=> (S)-1-Pyrroline-5-carboxylate + NADPH + H+ (R01251, EC 1.5.1.2). Catalysed by pyrroline-5-carboxylate reductase: proC (SSO0495).
- (S)-1-Pyrroline-5-carboxylate <=> L-Proline. L-Proline + NAD+ <=> (S)-1-Pyrroline-5-carboxylate + NADH + H+ (R01248, EC 1.5.1.2). Catalysed by pyrroline-5-carboxylate reductase: proC.
- 4-Guanidinobutanamide => 4-Guanidinobutanoate. 4-Guanidinobutanamide + H2O <=> 4-Guanidinobutanoate + Ammonia (R03180, EC 3.5.1.4). Catalysed by amidase: gatA-3 (SSO2122).
- Creatinine <=> Creatine. Creatinine + H2O <=> Creatine (R01884, EC 3.5.2.10). Catalysed by creatinine amidohydrolase: SSO2832.
- Creatinine => N-Methylhydantoin. Creatinine + H2O <=> N-Methylhydantoin + Ammonia (R02922, EC 3.5.4.21). Catalysed by cytosine/creatinine deaminase: codA (SSO2770).
- N-Methylhydantoin <=> N-Carbamoylsarcosine. ATP + N-Methylhydantoin + 2 H2O <=> ADP + Orthophosphate + N-Carbamoylsarcosine (R03187, EC 3.5.2.14). Catalysed by N-methylhydantoinase A: huyA-1 (SSO1663), huyA-2 (SSO2008), hyuA-3 (SSO2936); N-methylhydantoinase B: huyB-1 (SSO1662), hyuB-2 (SSO2010), hyuB-3 (SSO2934).
- L-1-Pyrroline-3-hydroxy-5-carboxylate => Hydroxyproline. Hydroxyproline + NAD+ <=> L-1-Pyrroline-3-hydroxy-5-carboxylate + NADH + H+ (R03291, EC 1.5.1.2). Catalysed by pyrroline-5-carboxylate reductase: proC.
- L-1-Pyrroline-3-hydroxy-5-carboxylate => Hydroxyproline. Hydroxyproline + NADP+ <=> L-1-Pyrroline-3-hydroxy-5-carboxylate + NADPH + H+ (R03293, EC 1.5.1.2). Catalysed by pyrroline-5-carboxylate reductase: proC.
- L-erythro-4-Hydroxyglutamate => (4R)-4-Hydroxy-2-oxoglutarate. L-erythro-4-Hydroxyglutamate + 2-Oxoglutarate <=> (4R)-4-Hydroxy-2-oxoglutarate + L-Glutamate (R05052, EC 2.6.1.1). Catalysed by aspartate aminotransferase: aspB-2 (SSO0897).
- Peptide => L-Proline. Peptide + H2O <=> L-Proline + Peptide (R00135, EC 3.4.11.5). Catalysed by proline iminopeptidase: SSO3115.

This pathway is Arginine and proline metabolism - Saccharolobus solfataricus P2.
KEGG pathway sso00330
Class: Metabolism > Amino acid metabolism
